Proline degradation in Candidatus Puniceispirillum marinum IMCC1322

Genome GCF_000024465.1 (Alphaproteobacteria); 2 of 2 orthologous groups present.

- AdhE, Succinate-semialdehyde dehydrogenase (COG1012; EC 1.2.1.16): SAR116_RS00265 (WP_013044928.1, 496 aa), SAR116_RS00560 (WP_041860679.1, 460 aa), SAR116_RS01600 (WP_041860701.1, 508 aa), SAR116_RS03845 (WP_013045622.1, 482 aa), SAR116_RS03865 (WP_013045626.1, 480 aa), SAR116_RS07145 (WP_148212267.1, 500 aa), SAR116_RS07190 (WP_013046263.1, 476 aa), SAR116_RS07345 (WP_013046294.1, 483 aa), SAR116_RS08845 (WP_238531140.1, 491 aa), SAR116_RS10855 (WP_013046987.1, 493 aa), SAR116_RS11110 (WP_013047038.1, 505 aa), SAR116_RS11115 (WP_013047039.1, 480 aa)
- PutA, Proline dehydrogenase (COG0506; EC 1.5.5.2): SAR116_RS04905 (WP_013045835.1, 1093 aa)
